Organism: Homo sapiens
Evidence: text mining, prediction, high-throughput screens or automatic expansion of pathway diagrams; not curated as such by hand

Text-mined or predicted regulation:
- IKBKB (Inhibitor of nuclear factor kappa-B kinase subunit beta) acts on [this gene product] [REACH; PMID 32757223]
- ATF4 (Cyclic AMP-dependent transcription factor ATF-4) induces transcription of [this gene product] [ExTRI; PMID 22572884]
- Transcription factors without a cited paper, each regulates transcription of [this gene product]: ATF1, CREB1, ELK1, JUN, NFKB1, TFAP2A [RegNetwork, TRED, DoRothEA confidence D]; CEBPA, E2F4, EGR1, ESR1, GATA3, HNF4A, MITF, TFAP2C, ZNF263 [PAZAR, DoRothEA confidence D]; PCGF2 [ReMap, DoRothEA confidence D]
- Phosphorylation at Ser13 by IKBKB [REACH; PMID 32757223]

Target: SLC6A4
Identifier: P31645
Protein name: Sodium-dependent serotonin transporter